Arginine and proline metabolism - Burkholderia semiarida
KEGG pathway bser00330
Organism: Burkholderia semiarida (Prokaryotes > Bacteria > Betaproteobacteria > Burkholderia)
Genes are placed on KEGG's reference pathway by orthology. The organism may not use every step.
Only part of this genome's gene assignments is listed here.
Class: Metabolism > Amino acid metabolism

## Arginine succinyltransferase pathway, arginine => glutamate (module M00879, complete in this genome)
(1) L-Arginine => N2-Succinyl-L-arginine. Succinyl-CoA + L-Arginine <=> CoA + N2-Succinyl-L-arginine (R00832, EC 2.3.1.109). Catalysed by arginine N-succinyltransferase: aruF (R0290_05775), astA (R0290_05780).
(2) N2-Succinyl-L-arginine => N2-Succinyl-L-ornithine. N2-Succinyl-L-arginine + 2 H2O <=> N2-Succinyl-L-ornithine + CO2 + 2 Ammonia (R04189, EC 3.5.3.23). Catalysed by succinylarginine dihydrolase: astB (R0290_05790).
(3) N2-Succinyl-L-ornithine => N-Succinyl-L-glutamate 5-semialdehyde. Reaction R04217.
(4) N-Succinyl-L-glutamate 5-semialdehyde => N-Succinyl-L-glutamate. N-Succinyl-L-glutamate 5-semialdehyde + NAD+ + H2O <=> N-Succinyl-L-glutamate + NADH + H+ (R05049, EC 1.2.1.71). Catalysed by succinylglutamic semialdehyde dehydrogenase: astD (R0290_05785).
(5) N-Succinyl-L-glutamate => L-Glutamate. N-Succinyl-L-glutamate + H2O <=> L-Glutamate + Succinate (R00411, EC 3.5.1.96). Catalysed by succinylglutamate desuccinylase: astE (R0290_05795).

## Proline biosynthesis, glutamate => proline (module M00015, complete in this genome)
(1) L-Glutamate => L-Glutamyl 5-phosphate. ATP + L-Glutamate <=> ADP + L-Glutamyl 5-phosphate (R00239, EC 2.7.2.11). Catalysed by glutamate 5-kinase: proB (R0290_02770).
(2) L-Glutamyl 5-phosphate => L-Glutamate 5-semialdehyde. Reaction R03313.
(3) L-Glutamate 5-semialdehyde <=> (S)-1-Pyrroline-5-carboxylate. L-Glutamate 5-semialdehyde <=> (S)-1-Pyrroline-5-carboxylate + H2O (R03314). Non-enzymatic.
(4) (S)-1-Pyrroline-5-carboxylate <=> L-Proline. L-Proline + NADP+ <=> (S)-1-Pyrroline-5-carboxylate + NADPH + H+ (R01251, EC 1.5.1.2). Catalysed by pyrroline-5-carboxylate reductase: proC (R0290_03505).

## Proline degradation, proline => glutamate (module M00970, complete in this genome)
(1) L-Proline => (S)-1-Pyrroline-5-carboxylate. L-Proline + Quinone <=> (S)-1-Pyrroline-5-carboxylate + Hydroquinone (R01253, EC 1.5.5.2). Catalysed by RHH-type transcriptional regulator, proline utilization regulon repressor / proline dehydrogenase / delta 1-pyrroline-5-carboxylate dehydrogenase: putA (R0290_02070).
(2) (S)-1-Pyrroline-5-carboxylate <=> L-Glutamate 5-semialdehyde. L-Glutamate 5-semialdehyde <=> (S)-1-Pyrroline-5-carboxylate + H2O (R03314). Non-enzymatic.
(3) L-Glutamate 5-semialdehyde => L-Glutamate. L-Glutamate 5-semialdehyde + NADP+ + H2O <=> L-Glutamate + NADPH + H+ (R13148, EC 1.2.1.88). Catalysed by RHH-type transcriptional regulator, proline utilization regulon repressor / proline dehydrogenase / delta 1-pyrroline-5-carboxylate dehydrogenase: putA.

## Polyamine biosynthesis, arginine => agmatine => putrescine => spermidine (module M00133, partly present)
(1) L-Arginine => Agmatine. Reaction R00566.
(2) Agmatine => Putrescine. Agmatine + H2O <=> Putrescine + Urea (R01157, EC 3.5.3.11). Catalysed by agmatinase: speB (R0290_28130).
(3) New starting compound: S-Adenosyl-L-methionine => S-Adenosylmethioninamine. S-Adenosyl-L-methionine + H+ <=> S-Adenosylmethioninamine + CO2 (R00178, EC 4.1.1.50). Catalysed by S-adenosylmethionine decarboxylase: speD (R0290_17130).
(4) S-Adenosylmethioninamine + Putrescine => Spermidine. Reaction R01920.

## Further reactions
N4-Acetylaminobutanal => 4-Acetamidobutanoate. N4-Acetylaminobutanal + NAD+ + H2O <=> 4-Acetamidobutanoate + NADH + H+ (R05050, EC 1.2.1.3). Catalysed by aldehyde dehydrogenase (NAD+): R0290_26310, R0290_29250.
gamma-L-Glutamylputrescine => gamma-Glutamyl-gamma-aminobutyraldehyde. gamma-L-Glutamylputrescine + H2O + Oxygen <=> gamma-Glutamyl-gamma-aminobutyraldehyde + Ammonia + Hydrogen peroxide (R07415, EC 1.4.3.-). Catalysed by gamma-glutamylputrescine oxidase: R0290_03155, R0290_26325.
(S)-1-Pyrroline-5-carboxylate <=> L-Proline. L-Proline + NAD+ <=> (S)-1-Pyrroline-5-carboxylate + NADH + H+ (R01248, EC 1.5.1.2). Catalysed by pyrroline-5-carboxylate reductase: proC.
4-Guanidinobutanamide => 4-Guanidinobutanoate. 4-Guanidinobutanamide + H2O <=> 4-Guanidinobutanoate + Ammonia (R03180, EC 3.5.1.4). Catalysed by amidase: R0290_22860, R0290_28220, R0290_32090.
4-Guanidinobutanoate <=> 4-Aminobutanoate. 4-Guanidinobutanoate + H2O <=> 4-Aminobutanoate + Urea (R01990, EC 3.5.3.7). Catalysed by guanidinobutyrase: speB (R0290_19090).
Octopine => L-Arginine. Octopine + H2O + Acceptor <=> L-Arginine + Pyruvate + Reduced acceptor (R12707). Catalysed by octopine oxidase subunit A: R0290_30665.
4-Aminobutyraldehyde => 4-Aminobutanoate. 4-Aminobutyraldehyde + NADP+ + H2O <=> 4-Aminobutanoate + NADPH + H+ (R01986, EC 1.2.1.3). Catalysed by aldehyde dehydrogenase (NAD+): R0290_26310, R0290_29250.
4-Aminobutyraldehyde => 4-Aminobutanoate. 4-Aminobutyraldehyde + NAD+ + H2O <=> 4-Aminobutanoate + NADH + H+ (R02549, EC 1.2.1.3). Catalysed by aldehyde dehydrogenase (NAD+): R0290_26310, R0290_29250.
Putrescine => N-Acetylputrescine. Acetyl-CoA + Putrescine <=> CoA + N-Acetylputrescine (R01154, EC 2.3.1.57). Catalysed by diamine N-acetyltransferase: speG (R0290_16340).
Creatinine => N-Methylhydantoin. Creatinine + H2O <=> N-Methylhydantoin + Ammonia (R02922, EC 3.5.4.21). Catalysed by cytosine/creatinine deaminase: codA (R0290_26505).
L-Glutamate 5-semialdehyde => L-Glutamate. L-Glutamate 5-semialdehyde + NAD+ + H2O <=> L-Glutamate + NADH + H+ (R00245, EC 1.2.1.88). Catalysed by RHH-type transcriptional regulator, proline utilization regulon repressor / proline dehydrogenase / delta 1-pyrroline-5-carboxylate dehydrogenase: putA.
(S)-1-Pyrroline-5-carboxylate => L-Glutamate. (S)-1-Pyrroline-5-carboxylate + NAD+ + 2 H2O <=> L-Glutamate + NADH + H+ (R00707, EC 1.2.1.88). Catalysed by RHH-type transcriptional regulator, proline utilization regulon repressor / proline dehydrogenase / delta 1-pyrroline-5-carboxylate dehydrogenase: putA.
L-1-Pyrroline-3-hydroxy-5-carboxylate => Hydroxyproline. Hydroxyproline + NAD+ <=> L-1-Pyrroline-3-hydroxy-5-carboxylate + NADH + H+ (R03291, EC 1.5.1.2). Catalysed by pyrroline-5-carboxylate reductase: proC.
L-1-Pyrroline-3-hydroxy-5-carboxylate => Hydroxyproline. Hydroxyproline + NADP+ <=> L-1-Pyrroline-3-hydroxy-5-carboxylate + NADPH + H+ (R03293, EC 1.5.1.2). Catalysed by pyrroline-5-carboxylate reductase: proC.
L-4-Hydroxyglutamate semialdehyde => L-erythro-4-Hydroxyglutamate. L-erythro-4-Hydroxyglutamate + NADH + H+ <=> L-4-Hydroxyglutamate semialdehyde + NAD+ + H2O (R05051, EC 1.2.1.88). Catalysed by RHH-type transcriptional regulator, proline utilization regulon repressor / proline dehydrogenase / delta 1-pyrroline-5-carboxylate dehydrogenase: putA.
L-1-Pyrroline-3-hydroxy-5-carboxylate => L-erythro-4-Hydroxyglutamate. L-1-Pyrroline-3-hydroxy-5-carboxylate + NAD+ + 2 H2O <=> L-erythro-4-Hydroxyglutamate + NADH + H+ (R04444, EC 1.2.1.88). Catalysed by RHH-type transcriptional regulator, proline utilization regulon repressor / proline dehydrogenase / delta 1-pyrroline-5-carboxylate dehydrogenase: putA.
L-1-Pyrroline-3-hydroxy-5-carboxylate => L-erythro-4-Hydroxyglutamate. L-1-Pyrroline-3-hydroxy-5-carboxylate + NADP+ + 2 H2O <=> L-erythro-4-Hydroxyglutamate + NADPH + H+ (R04445, EC 1.2.1.88). Catalysed by RHH-type transcriptional regulator, proline utilization regulon repressor / proline dehydrogenase / delta 1-pyrroline-5-carboxylate dehydrogenase: putA.
Peptide => L-Proline. Peptide + H2O <=> L-Proline + Peptide (R00135, EC 3.4.11.5). Catalysed by proline iminopeptidase: R0290_18425, pip (R0290_25530).

## Modules complete in this genome
Proline biosynthesis, glutamate => proline (M00015)
Arginine succinyltransferase pathway, arginine => glutamate (M00879)
Proline degradation, proline => glutamate (M00970)
